A KEGG organism pathway
Organism: Mobiluncus curtisii (Prokaryotes > Bacteria > Actinomycetota > Mobiluncus)
The steps and any description are KEGG's general ones. This genome's genes are matched to them by orthology.

Interactions and regulation (reference wiring, genes placed by orthology)
  Orthophosphate is linked to HMPREF0573_11369 [phoR] (relation type not given).
  HMPREF0573_11369 [phoR] activates HMPREF0573_11092 [phoB] and HMPREF0573_11370 [phoB1] by phosphorylation.
  HMPREF0573_10579 [desK] activates HMPREF0573_10580 [desR] by phosphorylation.
  CO is linked to HMPREF0573_11827 [devS] (relation type not given).
  HMPREF0573_11827 [devS] activates HMPREF0573_11828 [devR] by phosphorylation.
  Nitric oxide is linked to HMPREF0573_11827 [devS] (relation type not given).
  HMPREF0573_10409 [mtrB] activates HMPREF0573_10410 [mtrA] by phosphorylation.
  HMPREF0573_10410 [mtrA] induces expression of dnaA.
  The complex of HMPREF0573_10887 [cheA] + HMPREF0573_11027 [mcp] group (HMPREF0573_11027 [mcp], HMPREF0573_11186 [mcp], HMPREF0573_11187 [mcp], HMPREF0573_11488 [mcp], HMPREF0573_11489 [mcp], HMPREF0573_11492 [mcp], HMPREF0573_11493 [mcp], HMPREF0573_11628 [mcp], HMPREF0573_11629 [mcp], HMPREF0573_11815 [mcp]) + HMPREF0573_10888 [cheW] activates HMPREF0573_10891 [cheY]/HMPREF0573_10893 [cheY] and HMPREF0573_10889 [cheB] by phosphorylation.
  HMPREF0573_10889 [cheB] inhibits HMPREF0573_11027 [mcp] group by demethylation.
  cheR activates HMPREF0573_11027 [mcp] group by methylation.

Genes
  HMPREF0573_10147: pilus assembly protein Flp/PilA [K02651]
  HMPREF0573_10148: bacterial type II secretion system domain protein F [K12511]
  HMPREF0573_10149: bacterial type II secretion system domain protein F [K12510]
  HMPREF0573_10150: type II/IV secretion system protein [K02283; EC 7.4.2.8]
  HMPREF0573_10409: ATPase/histidine kinase/DNA gyrase B/HSP90 domain protein [K07654; EC 2.7.13.3]
  HMPREF0573_10410: response regulator receiver domain protein [K07670]
  HMPREF0573_10579: histidine kinase [K07778; EC 2.7.13.3]
  HMPREF0573_10580: response regulator receiver domain protein [K07693]
  dnaA (HMPREF0573_10690): chromosomal replication initiator protein DnaA [K02313]
  HMPREF0573_10742: hypothetical protein [K12510, K12511]
  HMPREF0573_10743: helicase/secretion neighborhood ATPase [K02283; EC 7.4.2.8]
  HMPREF0573_10748: hypothetical protein [K10914]
  HMPREF0573_10768: low molecular weight phosphotyrosine protein phosphatase [K25307; EC 3.1.3.48]
  HMPREF0573_10781: Nickel-dependent hydrogenase [K06281; EC 1.12.99.6]
  hoxK (HMPREF0573_10782): uptake hydrogenase small subunit [K06282; EC 1.12.99.6]
  HMPREF0573_10857: RNA polymerase sigma factor, FliA/WhiG family [K02405]
  HMPREF0573_10874: transporter, MotA/TolQ/ExbB proton channel family protein [K02556]
  csrA (HMPREF0573_10886): carbon storage regulator [K03563]
  HMPREF0573_10887: CheW-like protein [K03407; EC 2.7.13.3]
  HMPREF0573_10888: CheW-like protein [K03408]
  HMPREF0573_10889: response regulator receiver domain protein [K03412; EC 3.1.1.61, 3.5.1.44]
  cheR (HMPREF0573_10890): CheR methyltransferase, SAM binding domain protein [K00575; EC 2.1.1.80]
  HMPREF0573_10891: response regulator receiver domain protein [K03413]
  HMPREF0573_10893: response regulator receiver domain protein [K03413]
  HMPREF0573_10912: bacterial flagellin domain protein [K02406]
  HMPREF0573_10913: bacterial flagellin domain protein [K02406]
  HMPREF0573_10984: trypsin [K08372; EC 3.4.21.-]
  HMPREF0573_11027: methyl-accepting chemotaxis protein signaling domain protein [K03406]
  HMPREF0573_11049: UDP-N-acetylglucosamine 2-epimerase [K01791; EC 5.1.3.14]
  HMPREF0573_11056: UDP-N-acetylglucosamine 2-epimerase [K01791; EC 5.1.3.14]
  HMPREF0573_11057: nucleotide sugar dehydrogenase [K02472; EC 1.1.1.336]
  HMPREF0573_11070: UDP-N-acetylglucosamine 2-epimerase [K01791; EC 5.1.3.14]
  HMPREF0573_11092: response regulator receiver domain protein [K07657]
  HMPREF0573_11154: ABC 3 transport family protein [K11602]
  HMPREF0573_11155: ABC transporter, ATP-binding protein [K11603; EC 7.2.2.5]
  HMPREF0573_11156: ABC transporter, substrate-binding protein [K11601]
  HMPREF0573_11186: methyl-accepting chemotaxis protein signaling domain protein [K03406]
  HMPREF0573_11187: methyl-accepting chemotaxis protein signaling domain protein [K03406]
  HMPREF0573_11369: ATPase/histidine kinase/DNA gyrase B/HSP90 domain protein [K07636; EC 2.7.13.3]
  HMPREF0573_11370: response regulator receiver domain protein [K07658]
  pstS (HMPREF0573_11375): phosphate binding protein [K02040]
  HMPREF0573_11446: nitrate reductase, alpha subunit [K00370; EC 1.7.5.1, 1.7.99.-]
  narH (HMPREF0573_11447): nitrate reductase, beta subunit [K00371; EC 1.7.5.1, 1.7.99.-]
  narJ (HMPREF0573_11448): nitrate reductase molybdenum cofactor assembly chaperone [K00373]
  narI (HMPREF0573_11449): respiratory nitrate reductase, gamma subunit [K00374; EC 1.7.5.1, 1.7.99.-]
  HMPREF0573_11488: methyl-accepting chemotaxis protein signaling domain protein [K03406]
  HMPREF0573_11489: methyl-accepting chemotaxis protein signaling domain protein [K03406]
  HMPREF0573_11492: methyl-accepting chemotaxis protein signaling domain protein [K03406]
  HMPREF0573_11493: methyl-accepting chemotaxis protein signaling domain protein [K03406]
  HMPREF0573_11589: glutamine synthetase, beta-grasp domain protein [K01915; EC 6.3.1.2]
  HMPREF0573_11628: methyl-accepting chemotaxis protein signaling domain protein [K03406]
  HMPREF0573_11629: methyl-accepting chemotaxis protein signaling domain protein [K03406]
  glnA (HMPREF0573_11635): glutamine synthetase, type I [K01915; EC 6.3.1.2]
  HMPREF0573_11815: HAMP domain protein [K03406]
  HMPREF0573_11823: bacterial cytochrome ubiquinol oxidase [K00425; EC 7.1.1.7]
  cydB (HMPREF0573_11824): cytochrome d ubiquinol oxidase, subunit II [K00426; EC 7.1.1.7]
  HMPREF0573_11827: histidine kinase [K07682; EC 2.7.13.3]
  HMPREF0573_11828: response regulator receiver domain protein [K07695]

Compounds on the reference map, across all species
Oxygen; Orthophosphate; Pyruvate; L-Glutamate; D-Glucose; Manganese; Oxaloacetate; Zinc cation; Succinate; L-Aspartate; L-Glutamine; Copper; Nitrite; D-Glucose 6-phosphate; Fumarate; (S)-Malate; Citrate; Acetoacetate; CO; Potassium cation; Nitrate; Hydrogen; Nickel; Magnesium cation; Ubiquinone; Nitric oxide; L-Noradrenaline; Nitrogen; L-Adrenaline; Menaquinone; L-Fucose; Trimethylamine N-oxide; Bacitracin; Tetrathionate; (3R)-3-Hydroxydodecanoyl-[acyl-carrier protein]; 2-Demethylmenaquinone; Fe-enterobactin; Vancomycin; Lead; Polymyxin B; N-(3-(S)-Hydroxybutyryl)homoserine lactone; 3-Hydroxy-palmitic acid methyl ester; Ramoplanin A2; Colistin sulfate; Fe3+; AI-2; 3',5'-Cyclic diGMP; CAI-1; 12-Methyltetradecanoic acid; cis-11-Methyl-2-dodecenoic acid; AIP-1; CSP; AIP-2; AIP-3; AIP-4; AgrD1 peptide

The pathway described above: Two-component system - Mobiluncus curtisii
KEGG pathway mcu02020
Class: Environmental Information Processing > Signal transduction

Two-component signal transduction systems enable bacteria to sense, respond, and adapt to changes in their environment or in their intracellular state. Each two-component system consists of a sensor protein-histidine kinase (HK) and a response regulator (RR). In the prototypical two-component pathway, the sensor HK phosphorylates its own conserved His residue in response to a signal(s) in the environment. Subsequently, the phosphoryl group of HK is transferred onto a specific Asp residue on the RR. The activated RR can then effect changes in cellular physiology, often by regulating gene expression. Two-component pathways thus often enable cells to sense and respond to stimuli by inducing changes in transcription.

Related pathways
  Oxidative phosphorylation; Peptidoglycan biosynthesis; Nitrogen metabolism; Bacterial chemotaxis; Flagellar assembly; Bacterial secretion system
